Glutathione metabolism - Priestia sp. MF3
KEGG pathway prie00480
Organism: Priestia sp. MF3 (Prokaryotes > Bacteria > Bacilli > Priestia)
Genes are placed on KEGG's reference pathway by orthology. The organism may not use every step.
Only part of this genome's gene assignments is listed here.
Class: Metabolism > Metabolism of other amino acids

Reactions
  NADP+ => NADPH. Isocitrate + NADP+ <=> 2-Oxoglutarate + CO2 + NADPH + H+ (R00267, EC 1.1.1.42). Catalysed by isocitrate dehydrogenase: icd (ACN5XJ_23715).
